One subsystem of ecModel_batch_curated (Yeast-Species-GEMs, ec_Komagataella_pastoris_GEM), a genome-scale metabolic model of Komagataella pastoris: 84 reactions and 14 genes.

1. trans-pentaprenyltranstransferase, EC 2.5.1.-
   isopentenyl diphosphate + pentaprenyl diphosphate -> diphosphate + hexaprenyl diphosphate  (mitochondrion)
   Genes: COQ1

2. acetyl-CoA C-acetyltransferase, EC 2.3.1.9
   2 acetyl-CoA -> acetoacetyl-CoA + CoA  (cytoplasm)
   Genes: C4QY22_KOMPG

3. acetyl-CoA C-acetyltransferase (reversible), EC 2.3.1.9
   acetoacetyl-CoA + CoA -> 2 acetyl-CoA  (cytoplasm)
   Genes: C4QY22_KOMPG

4. hydroxymethylglutaryl CoA synthase (No1)
   acetoacetyl-CoA + acetyl-CoA + H2O + 8.33334e-06 prot_C4QZX5 -> 3-hydroxy-3-methylglutaryl-CoA + CoA + H+  (cytoplasm)
   Genes: ERG13

5. hydroxymethylglutaryl CoA reductase (No1)
   3-hydroxy-3-methylglutaryl-CoA + 2 H+ + 2 NADPH + 1.15741e-05 prot_C4R2G3 -> (R)-mevalonate + CoA + 2 NADP(+)  (cytoplasm)
   Genes: HMG1

6. mevalonate kinase (atp) (No1)
   (R)-mevalonate + ATP + 1.8408e-06 prot_C4QVH7 -> (R)-5-phosphomevalonic acid + ADP + H+  (cytoplasm)
   Genes: ERG12

7. phosphomevalonate kinase (No1)
   (R)-5-phosphomevalonic acid + ATP + 8.1699e-05 prot_C4R264 -> (R)-5-diphosphomevalonic acid + ADP  (cytoplasm)
   Genes: ERG8

8. mevalonate pyrophoshate decarboxylase (No1)
   (R)-5-diphosphomevalonic acid + ATP + 4.7081e-05 prot_C4QX63 -> ADP + CO2 + isopentenyl diphosphate + phosphate  (cytoplasm)
   Genes: MVD1

9. dimethylallyltranstransferase, EC 2.5.1.1, 2.5.1.10
   isopentenyl diphosphate + prenyl diphosphate(3-) -> diphosphate + geranyl diphosphate  (cytoplasm)
   Genes: ERG20

10. geranyltranstransferase, EC 2.5.1.1, 2.5.1.10
   geranyl diphosphate + isopentenyl diphosphate -> farnesyl diphosphate + diphosphate  (cytoplasm)
   Genes: ERG20

11. farnesyltranstransferase, EC 2.5.1.-, 2.5.1.1, 2.5.1.10, 2.5.1.29
   farnesyl diphosphate + isopentenyl diphosphate -> geranylgeranyl diphosphate + diphosphate  (cytoplasm)
   Genes: BTS1

12. isopentenyl-diphosphate D-isomerase, EC 5.3.3.2
   isopentenyl diphosphate -> prenyl diphosphate(3-)  (cytoplasm)
   Genes: IDI1

13. isopentenyl-diphosphate D-isomerase (reversible), EC 5.3.3.2
   prenyl diphosphate(3-) -> isopentenyl diphosphate  (cytoplasm)
   Genes: IDI1

14. mevalonate kinase (ctp) (No1)
   (R)-mevalonate + CTP + 1.9317e-06 prot_C4QVH7 -> (R)-5-phosphomevalonic acid + CDP + H+  (cytoplasm)
   Genes: ERG12

15. mevalonate kinase (gtp) (No1)
   (R)-mevalonate + GTP + 1.9317e-06 prot_C4QVH7 -> (R)-5-phosphomevalonic acid + GDP + H+  (cytoplasm)
   Genes: ERG12

16. mevalonate kinase (UTP) (No1)
   (R)-mevalonate + UTP + 1.9317e-06 prot_C4QVH7 -> (R)-5-phosphomevalonic acid + H+ + UDP  (cytoplasm)
   Genes: ERG12

17. acetyl-CoA C-acetyltransferase, EC 2.3.1.9
   2 acetyl-CoA -> acetoacetyl-CoA + CoA  (mitochondrion)
   Genes: C4QY22_KOMPG

18. acetyl-CoA C-acetyltransferase (reversible), EC 2.3.1.9
   acetoacetyl-CoA + CoA -> 2 acetyl-CoA  (mitochondrion)
   Genes: C4QY22_KOMPG

19. hydroxymethylglutaryl CoA synthase (No1)
   acetoacetyl-CoA [mitochondrion] + acetyl-CoA [mitochondrion] + H2O [mitochondrion] + 8.33334e-06 prot_C4QZX5 [cytoplasm] -> 3-hydroxy-3-methylglutaryl-CoA [mitochondrion] + CoA [mitochondrion] + H+ [mitochondrion]
   Genes: ERG13

20. CAAX farnesyltransferase (No1)
   4-hydroxybenzoate + nonaprenyl diphosphate + 2.7778e-06 prot_C4QVI2 + 2.7778e-06 prot_C4R549 -> diphosphate + 2 H+ + nonaprenyl 4-hydroxybenzoate  (cytoplasm)
   Genes: RAM1 and RAM2

21. CAAX farnesyltransferase (reversible) (No1)
   diphosphate + 2 H+ + nonaprenyl 4-hydroxybenzoate + 2.7778e-06 prot_C4QVI2 + 2.7778e-06 prot_C4R549 -> 4-hydroxybenzoate + nonaprenyl diphosphate  (cytoplasm)
   Genes: RAM1 and RAM2

22. cis-prenyltransferase step 01 (arm)
   farnesyl diphosphate + isopentenyl diphosphate -> pmet_r_0281  (lipid particle)
   Genes: RER2 or SRT1

23. cis-prenyltransferase step 01 (No1)
   pmet_r_0281 [lipid particle] + 3.5251e-07 prot_C4R914 [cytoplasm] -> diphosphate [lipid particle] + geranylgeranyl diphosphate [lipid particle]
   Genes: RER2

24. cis-prenyltransferase step 02 (arm)
   geranylgeranyl diphosphate + isopentenyl diphosphate -> pmet_r_0282  (lipid particle)
   Genes: RER2 or SRT1

25. cis-prenyltransferase step 02 (No1)
   3.5251e-07 prot_C4R914 [cytoplasm] + pmet_r_0282 [lipid particle] -> diphosphate [lipid particle] + pentaprenyl diphosphate [lipid particle]
   Genes: RER2

26. cis-prenyltransferase step 03 (arm)
   isopentenyl diphosphate + pentaprenyl diphosphate -> pmet_r_0283  (lipid particle)
   Genes: RER2 or SRT1

27. cis-prenyltransferase step 03 (No1)
   3.5251e-07 prot_C4R914 [cytoplasm] + pmet_r_0283 [lipid particle] -> diphosphate [lipid particle] + hexaprenyl diphosphate [lipid particle]
   Genes: RER2

28. cis-prenyltransferase step 04 (arm)
   hexaprenyl diphosphate + isopentenyl diphosphate -> pmet_r_0284  (lipid particle)
   Genes: RER2 or SRT1

29. cis-prenyltransferase step 04 (No1)
   3.5251e-07 prot_C4R914 [cytoplasm] + pmet_r_0284 [lipid particle] -> diphosphate [lipid particle] + heptaprenyl diphosphate [lipid particle]
   Genes: RER2

30. cis-prenyltransferase step 05 (arm)
   heptaprenyl diphosphate + isopentenyl diphosphate -> pmet_r_0285  (lipid particle)
   Genes: RER2 or SRT1

31. cis-prenyltransferase step 05 (No1)
   3.5251e-07 prot_C4R914 [cytoplasm] + pmet_r_0285 [lipid particle] -> diphosphate [lipid particle] + octaprenyl diphosphate [lipid particle]
   Genes: RER2

32. cis-prenyltransferase step 06 (arm)
   isopentenyl diphosphate + octaprenyl diphosphate -> pmet_r_0286  (lipid particle)
   Genes: RER2 or SRT1

33. cis-prenyltransferase step 06 (No1)
   3.5251e-07 prot_C4R914 [cytoplasm] + pmet_r_0286 [lipid particle] -> diphosphate [lipid particle] + nonaprenyl diphosphate [lipid particle]
   Genes: RER2

34. cis-prenyltransferase step 07 (arm)
   isopentenyl diphosphate + nonaprenyl diphosphate -> pmet_r_0287  (lipid particle)
   Genes: RER2 or SRT1

35. cis-prenyltransferase step 07 (No1)
   3.5251e-07 prot_C4R914 [cytoplasm] + pmet_r_0287 [lipid particle] -> decaprenyl diphosphate [lipid particle] + diphosphate [lipid particle]
   Genes: RER2

36. cis-prenyltransferase step 08 (arm)
   decaprenyl diphosphate + isopentenyl diphosphate -> pmet_r_0288  (lipid particle)
   Genes: RER2 or SRT1

37. cis-prenyltransferase step 08 (No1)
   3.5251e-07 prot_C4R914 [cytoplasm] + pmet_r_0288 [lipid particle] -> diphosphate [lipid particle] + undecaprenyl diphosphate [lipid particle]
   Genes: RER2

38. cis-prenyltransferase step 09 (arm)
   isopentenyl diphosphate + undecaprenyl diphosphate -> pmet_r_0289  (lipid particle)
   Genes: RER2 or SRT1

39. cis-prenyltransferase step 09 (No1)
   3.5251e-07 prot_C4R914 [cytoplasm] + pmet_r_0289 [lipid particle] -> diphosphate [lipid particle] + dodecaprenyl diphosphate [lipid particle]
   Genes: RER2

40. cis-prenyltransferase step 10 (arm)
   dodecaprenyl diphosphate + isopentenyl diphosphate -> pmet_r_0290  (lipid particle)
   Genes: RER2 or SRT1

41. cis-prenyltransferase step 10 (No1)
   3.5251e-07 prot_C4R914 [cytoplasm] + pmet_r_0290 [lipid particle] -> diphosphate [lipid particle] + tridecaprenyl diphosphate [lipid particle]
   Genes: RER2

42. cis-prenyltransferase step 11 (arm)
   isopentenyl diphosphate + tridecaprenyl diphosphate -> pmet_r_0291  (lipid particle)
   Genes: RER2 or SRT1

43. cis-prenyltransferase step 11 (No1)
   3.5251e-07 prot_C4R914 [cytoplasm] + pmet_r_0291 [lipid particle] -> diphosphate [lipid particle] + tetradecaprenyl diphosphate [lipid particle]
   Genes: RER2

44. cis-prenyltransferase step 12 (arm)
   isopentenyl diphosphate + tetradecaprenyl diphosphate -> pmet_r_0292  (lipid particle)
   Genes: RER2 or SRT1

45. cis-prenyltransferase step 12 (No1)
   3.5251e-07 prot_C4R914 [cytoplasm] + pmet_r_0292 [lipid particle] -> diphosphate [lipid particle] + pentadecaprenyl diphosphate [lipid particle]
   Genes: RER2

46. cis-prenyltransferase step 13 (arm)
   isopentenyl diphosphate + pentadecaprenyl diphosphate -> pmet_r_0293  (lipid particle)
   Genes: RER2 or SRT1

47. cis-prenyltransferase step 13 (No1)
   3.5251e-07 prot_C4R914 [cytoplasm] + pmet_r_0293 [lipid particle] -> diphosphate [lipid particle] + hexadecaprenyl diphosphate [lipid particle]
   Genes: RER2

48. cis-prenyltransferase step 14 (arm)
   hexadecaprenyl diphosphate + isopentenyl diphosphate -> pmet_r_0294  (lipid particle)
   Genes: RER2 or SRT1

49. cis-prenyltransferase step 14 (No1)
   3.5251e-07 prot_C4R914 [cytoplasm] + pmet_r_0294 [lipid particle] -> diphosphate [lipid particle] + heptadecaprenyl diphosphate [lipid particle]
   Genes: RER2

50. cis-prenyltransferase step 15 (arm)
   heptadecaprenyl diphosphate + isopentenyl diphosphate -> pmet_r_0295  (lipid particle)
   Genes: RER2 or SRT1

51. cis-prenyltransferase step 15 (No1)
   3.5251e-07 prot_C4R914 [cytoplasm] + pmet_r_0295 [lipid particle] -> diphosphate [lipid particle] + octadecaprenyl diphosphate [lipid particle]
   Genes: RER2

52. cis-prenyltransferase step 16 (arm)
   isopentenyl diphosphate + octadecaprenyl diphosphate -> pmet_r_0296  (lipid particle)
   Genes: RER2 or SRT1

53. cis-prenyltransferase step 16 (No1)
   3.5251e-07 prot_C4R914 [cytoplasm] + pmet_r_0296 [lipid particle] -> diphosphate [lipid particle] + nonadecaprenyl diphosphate [lipid particle]
   Genes: RER2

54. cis-prenyltransferase step 17 (arm)
   isopentenyl diphosphate + nonadecaprenyl diphosphate -> pmet_r_0297  (lipid particle)
   Genes: RER2 or SRT1

55. cis-prenyltransferase step 17 (No1)
   3.5251e-07 prot_C4R914 [cytoplasm] + pmet_r_0297 [lipid particle] -> diphosphate [lipid particle] + icosaprenyl diphosphate [lipid particle]
   Genes: RER2

56. cis-prenyltransferase step 18 (arm)
   icosaprenyl diphosphate + isopentenyl diphosphate -> pmet_r_0298  (lipid particle)
   Genes: RER2 or SRT1

57. cis-prenyltransferase step 18 (No1)
   3.5251e-07 prot_C4R914 [cytoplasm] + pmet_r_0298 [lipid particle] -> diphosphate [lipid particle] + henicosaprenyl diphosphate [lipid particle]
   Genes: RER2

58. cis-prenyltransferase step 19 (arm)
   henicosaprenyl diphosphate + isopentenyl diphosphate -> pmet_r_0299  (lipid particle)
   Genes: RER2 or SRT1

59. cis-prenyltransferase step 19 (No1)
   3.5251e-07 prot_C4R914 [cytoplasm] + pmet_r_0299 [lipid particle] -> diphosphate [lipid particle] + docosaprenyl diphosphate [lipid particle]
   Genes: RER2

60. cis-prenyltransferase step 19 (No2)
   3.5251e-07 prot_C4QX29 [cytoplasm] + pmet_r_0299 [lipid particle] -> diphosphate [lipid particle] + docosaprenyl diphosphate [lipid particle]
   Genes: SRT1

61. cis-prenyltransferase step 18 (No2)
   3.5251e-07 prot_C4QX29 [cytoplasm] + pmet_r_0298 [lipid particle] -> diphosphate [lipid particle] + henicosaprenyl diphosphate [lipid particle]
   Genes: SRT1

62. cis-prenyltransferase step 17 (No2)
   3.5251e-07 prot_C4QX29 [cytoplasm] + pmet_r_0297 [lipid particle] -> diphosphate [lipid particle] + icosaprenyl diphosphate [lipid particle]
   Genes: SRT1

63. cis-prenyltransferase step 16 (No2)
   3.5251e-07 prot_C4QX29 [cytoplasm] + pmet_r_0296 [lipid particle] -> diphosphate [lipid particle] + nonadecaprenyl diphosphate [lipid particle]
   Genes: SRT1

64. cis-prenyltransferase step 15 (reversible) (arm)
   diphosphate + octadecaprenyl diphosphate -> pmet_r_0295_REV  (lipid particle)
   Genes: RER2 or SRT1

65. cis-prenyltransferase step 15 (reversible) (No1)
   1.9841e-08 prot_C4R914 [cytoplasm] + pmet_r_0295_REV [lipid particle] -> heptadecaprenyl diphosphate [lipid particle] + isopentenyl diphosphate [lipid particle]
   Genes: RER2

66. cis-prenyltransferase step 14 (reversible) (arm)
   diphosphate + heptadecaprenyl diphosphate -> pmet_r_0294_REV  (lipid particle)
   Genes: RER2 or SRT1

67. cis-prenyltransferase step 14 (reversible) (No1)
   1.9841e-08 prot_C4R914 [cytoplasm] + pmet_r_0294_REV [lipid particle] -> hexadecaprenyl diphosphate [lipid particle] + isopentenyl diphosphate [lipid particle]
   Genes: RER2

68. cis-prenyltransferase step 14 (reversible) (No2)
   1.9841e-08 prot_C4QX29 [cytoplasm] + pmet_r_0294_REV [lipid particle] -> hexadecaprenyl diphosphate [lipid particle] + isopentenyl diphosphate [lipid particle]
   Genes: SRT1

69. cis-prenyltransferase step 15 (reversible) (No2)
   1.9841e-08 prot_C4QX29 [cytoplasm] + pmet_r_0295_REV [lipid particle] -> heptadecaprenyl diphosphate [lipid particle] + isopentenyl diphosphate [lipid particle]
   Genes: SRT1

70. cis-prenyltransferase step 15 (No2)
   3.5251e-07 prot_C4QX29 [cytoplasm] + pmet_r_0295 [lipid particle] -> diphosphate [lipid particle] + octadecaprenyl diphosphate [lipid particle]
   Genes: SRT1

71. cis-prenyltransferase step 14 (No2)
   3.5251e-07 prot_C4QX29 [cytoplasm] + pmet_r_0294 [lipid particle] -> diphosphate [lipid particle] + heptadecaprenyl diphosphate [lipid particle]
   Genes: SRT1

72. cis-prenyltransferase step 13 (No2)
   3.5251e-07 prot_C4QX29 [cytoplasm] + pmet_r_0293 [lipid particle] -> diphosphate [lipid particle] + hexadecaprenyl diphosphate [lipid particle]
   Genes: SRT1

73. cis-prenyltransferase step 12 (No2)
   3.5251e-07 prot_C4QX29 [cytoplasm] + pmet_r_0292 [lipid particle] -> diphosphate [lipid particle] + pentadecaprenyl diphosphate [lipid particle]
   Genes: SRT1

74. cis-prenyltransferase step 11 (No2)
   3.5251e-07 prot_C4QX29 [cytoplasm] + pmet_r_0291 [lipid particle] -> diphosphate [lipid particle] + tetradecaprenyl diphosphate [lipid particle]
   Genes: SRT1

75. cis-prenyltransferase step 10 (No2)
   3.5251e-07 prot_C4QX29 [cytoplasm] + pmet_r_0290 [lipid particle] -> diphosphate [lipid particle] + tridecaprenyl diphosphate [lipid particle]
   Genes: SRT1

76. cis-prenyltransferase step 09 (No2)
   3.5251e-07 prot_C4QX29 [cytoplasm] + pmet_r_0289 [lipid particle] -> diphosphate [lipid particle] + dodecaprenyl diphosphate [lipid particle]
   Genes: SRT1

77. cis-prenyltransferase step 08 (No2)
   3.5251e-07 prot_C4QX29 [cytoplasm] + pmet_r_0288 [lipid particle] -> diphosphate [lipid particle] + undecaprenyl diphosphate [lipid particle]
   Genes: SRT1

78. cis-prenyltransferase step 07 (No2)
   3.5251e-07 prot_C4QX29 [cytoplasm] + pmet_r_0287 [lipid particle] -> decaprenyl diphosphate [lipid particle] + diphosphate [lipid particle]
   Genes: SRT1

79. cis-prenyltransferase step 06 (No2)
   3.5251e-07 prot_C4QX29 [cytoplasm] + pmet_r_0286 [lipid particle] -> diphosphate [lipid particle] + nonaprenyl diphosphate [lipid particle]
   Genes: SRT1

80. cis-prenyltransferase step 05 (No2)
   3.5251e-07 prot_C4QX29 [cytoplasm] + pmet_r_0285 [lipid particle] -> diphosphate [lipid particle] + octaprenyl diphosphate [lipid particle]
   Genes: SRT1

81. cis-prenyltransferase step 04 (No2)
   3.5251e-07 prot_C4QX29 [cytoplasm] + pmet_r_0284 [lipid particle] -> diphosphate [lipid particle] + heptaprenyl diphosphate [lipid particle]
   Genes: SRT1

82. cis-prenyltransferase step 03 (No2)
   3.5251e-07 prot_C4QX29 [cytoplasm] + pmet_r_0283 [lipid particle] -> diphosphate [lipid particle] + hexaprenyl diphosphate [lipid particle]
   Genes: SRT1

83. cis-prenyltransferase step 02 (No2)
   3.5251e-07 prot_C4QX29 [cytoplasm] + pmet_r_0282 [lipid particle] -> diphosphate [lipid particle] + pentaprenyl diphosphate [lipid particle]
   Genes: SRT1

84. cis-prenyltransferase step 01 (No2)
   pmet_r_0281 [lipid particle] + 3.5251e-07 prot_C4QX29 [cytoplasm] -> diphosphate [lipid particle] + geranylgeranyl diphosphate [lipid particle]
   Genes: SRT1

Subsystem: Terpenoid backbone biosynthesis